Gut microbiome atlas model msp_1095: genome-scale metabolic model of unclassified Candidatus Gastranaerophilales (metagenomic species pangenome msp_1095)
An automatically built model of a metagenomic species pangenome from the Human Gut Microbiome Atlas. It has no gene rules.

The model has 1239 reactions, 1239 metabolites and 0 genes. Metabolites by compartment: cytosol 1110, boundary 128, extracellularC 1.
The model file names no subsystems; reactions are grouped by the subsystem or pathway that their identifiers have in BiGG, VMH, KEGG or MetaCyc, so a group may be only a fragment of its pathway.

Subsystems (reactions, genes):
- Reactions with no subsystem: 313, 0
- Transport: 139, 0
- Exchange and demand reactions: 119, 0
- Purine metabolism: 57, 0
- Pyrimidine metabolism: 48, 0
- Fatty acid biosynthesis: 41, 0
- Cysteine and methionine metabolism: 24, 0
- Arginine and proline metabolism: 20, 0
- Amino sugar and nucleotide sugar metabolism: 19, 0
- Terpenoid backbone biosynthesis: 16, 0
- Aminoacyl-tRNA biosynthesis: 16, 0
- Glycolysis / Gluconeogenesis: 15, 0
- Porphyrin and chlorophyll metabolism: 15, 0
- Alanine, aspartate and glutamate metabolism: 15, 0
- Phenylalanine, tyrosine and tryptophan biosynthesis: 15, 0
- Starch and sucrose metabolism: 14, 0
- Glycine, serine and threonine metabolism: 14, 0
- Folate biosynthesis: 14, 0
- Pantothenate and CoA biosynthesis: 13, 0
- Lipopolysaccharide biosynthesis: 13, 0
- Nicotinate and nicotinamide metabolism: 12, 0
- Lysine biosynthesis: 12, 0
- Valine, leucine and isoleucine biosynthesis: 12, 0
- Pentose phosphate pathway: 11, 0
- Histidine metabolism: 11, 0
- Riboflavin metabolism: 10, 0
- Glycerolipid metabolism: 10, 0
- Thiamine metabolism: 9, 0
- Peptidoglycan biosynthesis: 9, 0
- One carbon pool by folate: 8, 0
- Drug metabolism - other enzymes: 8, 0
- Pyruvate metabolism: 7, 0
- Glycerophospholipid metabolism: 7, 0
- Steroid hormone biosynthesis: 7, 0
- Glutathione metabolism: 6, 0
- Ubiquinone and other terpenoid-quinone biosynthesis: 6, 0
- Fructose and mannose metabolism: 6, 0
- Tryptophan metabolism: 6, 0
- Glyoxylate and dicarboxylate metabolism: 5, 0
- Biotin metabolism: 5, 0
- Valine, leucine and isoleucine degradation: 5, 0
- Butanoate metabolism: 5, 0
- Cyanoamino acid metabolism: 5, 0
- Vitamin B6 metabolism: 5, 0
- Chloroalkane and chloroalkene degradation: 5, 0
- Nitrogen metabolism: 4, 0
- Phenylalanine metabolism: 4, 0
- Pentose and glucuronate interconversions: 4, 0
- Galactose metabolism: 4, 0
- Citrate cycle (TCA cycle): 4, 0
- Lysine degradation: 4, 0
- beta-Alanine metabolism: 4, 0
- Ether lipid metabolism: 4, 0
- D-Glutamine and D-glutamate metabolism: 3, 0
- Sulfur metabolism: 3, 0
- Nitrotoluene degradation: 3, 0
- D-Alanine metabolism: 2, 0
- Carbon fixation in photosynthetic organisms: 2, 0
- Methane metabolism: 2, 0
- Propanoate metabolism: 2, 0
- Synthesis and degradation of ketone bodies: 2, 0
- Inositol phosphate metabolism: 2, 0
- Sphingolipid metabolism: 2, 0
- Selenocompound metabolism: 2, 0
- Phenylpropanoid biosynthesis: 2, 0
- Aminobenzoate degradation: 2, 0
- Butirosin and neomycin biosynthesis: 2, 0
- Naphthalene degradation: 2, 0
- tetrahydropteridine recycling: 2, 0
- Fatty Acid Degradation: 2, 0
- (aminomethyl)phosphonate degradation: 1, 0
- superoxide radicals degradation: 1, 0
- Streptomycin biosynthesis: 1, 0
- superpathway of chorismate metabolism: 1, 0
- S-methyl-5-thio-alpha-D-ribose 1-phosphate degradation II: 1, 0
- superpathway of (Kdo)2-lipid A biosynthesis: 1, 0
- L-lysine biosynthesis I: 1, 0
- Taurine and hypotaurine metabolism: 1, 0
- Ascorbate and aldarate metabolism: 1, 0
- Benzoate degradation: 1, 0
- superpathway of seleno-compound metabolism: 1, 0
- D-Arginine and D-ornithine metabolism: 1, 0
- lactose degradation II: 1, 0
- Tyrosine metabolism: 1, 0
- poly(ribitol phosphate) wall teichoic acid biosynthesis I (B. subtilis): 1, 0
- Limonene and pinene degradation: 1, 0
- Biosynthesis of ansamycins: 1, 0
- long-chain fatty acid activation: 1, 0
- hydrogen oxidation II (aerobic, NAD): 1, 0
- N-Glycan biosynthesis: 1, 0
- Salmonella enterica serotype O:4 O antigen biosynthesis (group B1): 1, 0
- Glycosphingolipid biosynthesis - ganglio series: 1, 0
- Penicillin and cephalosporin biosynthesis: 1, 0
- hydrogen oxidation III (anaerobic, NADP): 1, 0
- UREA CYCLE: 1, 0
- vancomycin resistance I: 1, 0
- Biosynthesis of unsaturated fatty acids: 1, 0
- Styrene degradation: 1, 0
- enterobacterial common antigen biosynthesis: 1, 0
- superpathway of fatty acid biosynthesis II (plant): 1, 0
- palmitate biosynthesis I (animals and fungi): 1, 0
- superpathway of branched chain amino acid biosynthesis: 1, 0
- superpathway of phospholipid biosynthesis I (bacteria): 1, 0
- Retinol metabolism: 1, 0
- Drug metabolism - cytochrome P450: 1, 0
- sulfide oxidation III (persulfide dioxygenase): 1, 0
- ATP biosynthesis: 1, 0
- L-leucine degradation I: 1, 0

Biomass reaction Biomass_Bacteria: 54.613 H2O + 59.98 ATP + 0.001787 NAD + 4.5e-05 NADH + 0.000335 NADPH + 0.000112 NADP + 0.000168 CoA + 0.01128 NH3 + 0.000223 FAD + 0.000223 Pyridoxal phosphate + 0.000223 S-Adenosyl-L-methionine + 0.000279 Acetyl-CoA + 0.2557 L-Glutamate + 0.000223 Heme + 0.003008 Mn2+ + 0.5953 Glycine + 0.003008 Zn2+ + 0.4991 L-Alanine + 0.2091 GTP + 0.3334 L-Lysine + 0.2342 L-Aspartate + 0.000223 GSH + 0.00376 Sulfate + 0.2874 L-Arginine + 0.1298 CTP + 0.2557 L-Glutamine + 0.2097 L-Serine + 0.000223 TPP + 0.003008 Cu2+ + 0.1493 L-Methionine + 0.1401 UTP + 0.004512 Ca2+ + 0.05523 L-Tryptophan + 0.18 L-Phenylalanine + 0.134 L-Tyrosine + 3.1e-05 Malonyl-CoA + 9.8e-05 Succinyl-CoA + 0.08899 L-Cysteine + 0.000223 Tetrahydrofolate + 0.004512 Cl- + 0.4378 L-Leucine + 0.02481 dATP + 0.03327 Putrescine + 0.0921 L-Histidine + 0.000223 5-10-Methylenetetrahydrofolate + 0.2148 L-Proline + 0.2342 L-Asparagine + 0.003008 Co2+ + 0.4119 L-Valine + 0.2465 L-Threonine + 0.000223 10-Formyltetrahydrofolate + 0.000223 Chorismate + 0.000223 Riboflavin + 0.02561 dGTP + 0.007519 Mg + 0.006744 Spermidine + 0.2823 L-Isoleucine + 0.000223 5-Methyltetrahydrofolate + 0.02561 dCTP + 0.02481 TTP + 0.000223 Siroheme + 5.5e-05 Bactoprenyl diphosphate + 0.006767 Fe2+ + 0.006767 fe3 + 0.001345 two linked disacharide tripeptide murein units (uncrosslinked, middle of chain) + 0.000605 two disacharide linked murein units, tripeptide crosslinked tetrapeptide (A2pm->D-ala) (middle of chain) + 0.005381 two linked disacharide tetrapeptide murein units (uncrosslinked, middle of chain) + 0.005448 two disacharide linked murein units, tetrapeptide corsslinked tetrapeptide (A2pm->D-ala) (middle of chain) + 0.000673 three disacharide linked murein units (tetrapeptide crosslinked tetrapeptide (A2pm->D-ala) & tetrapeptide corsslinked tetrapeptide (A2pm->D-ala)) (middle of chain) => 59.81 ADP + 58.8062 Phosphate + 0.7498 PPi + 59.81 H+ + Biomass